trans-zeatin biosynthesis

Organism: Zea mays Tzi8
Source: MaizeGDB_E2P2_Tzi8 E2P2 pathway table (computationally predicted pathway/genome database)

Identifier: PWY-2681
Synonyms: trans-cytokinin biosynthesis; AMP-dependent cytokinin biosynthesis
Pathway class: Cytokinin Biosynthesis
Evidence in the reference record: computational

Summary (from the reference record of this pathway):
General Background Cytokinins play important physiological roles in plants, from promotion of cell division, to release of lateral buds from apical dominance or delay of senescence. Although their biological activity, signal transduction and metabolism have long been studied, much remains to be uncovered of their genetics and biosynthesis [PMID 11337393]. The natural cytokinins are adenine derivatives and can be classified by the configuration of their N6-side chain as either isoprenoid or aromatic cytokinins. The most prevalent cytokinins by far are those with an unsaturated isoprenoid side chain, and in particular those with a trans-hydroxylated N6-side chain, such as trans-zeatin and its derivatives. In terms of biological activity, it would seem that, at least in the plant Arabidopsis thaliana, two cytokinin species: trans-zeatin (tZ) and N6-dimethylallyladenine (iP), are considered to be active forms. By contrast, cis-zeatin (cZ) exhibits only low or no activity in this plant. It has been suggested that cis-zeatin might contribute to the synthesis of trans-zeatin through interconversion by a zeatin cis-trans-isomerase [PMID 12231873]. The biosynthesis of cis-zeatin is described in cis-zeatin biosynthesis. Multiple routes have been proposed for the biosynthesis of trans-zeatin. One pathway is described here. A second, tRNA pathway has been proposed based on the discovery that some tRNA molecules contain an isopentenyl adenosine (iPA) residue at the site adjacent to the anticodon [PMID 402938]. The modification is catalyzed by an enzyme that has been identified in various organisms including Escherichia coli [PMID 4346747], Saccharomyces cerevisiae [PMID 4311031], Lactobacillus acidophilus [PMID 809333], Homo sapiens [PMID 11111046] and Zea mays [PMID 342386]. About This Pathway The pathway thought to produce the majority of de novo cytokinins utilizes dimethylallyl diphosphate and AMP, ADP or ATP as substrates, and proceeds via the intermediate N6-(Δ2-isopentenyl)-adenosine 5'-monophosphate. The isopentenyl group of dimethylallyl diphosphate is transferred to the N6 of AMP, ADP or ATP, resulting in the production of N6-(Δ2-isopentenyl)-adenosine 5'-monophosphate, N6-(Δ2-isopentenyl)-adenosine 5'-diphosphate and N6-(Δ2-isopentenyl)-adenosine 5'-triphosphate, respectively. These reactions are catalyzed by a single enzyme, adenylate isopentenyltransferase. In Arabidopsis thaliana seven IPT genes have been identified [PMID 11313355, 11479373, 12734720]. It has been shown that an enzyme encoded by the LOG gene removes the phosphoribosyl group from N6-(Δ2-isopentenyl)-adenosine 5'-monophosphate, producing N6-dimethylallyladenine, which can be converted to the active trans-zeatin by a single hydroxylation reaction [PMID 17287810]. In addition, another hydroxylase in known to act on N6-(Δ2-isopentenyl)-adenosine 5'-monophosphate, N6-(Δ2-isopentenyl)-adenosine 5'-diphosphate and N6-(Δ2-isopentenyl)-adenosine 5'-triphosphate, converting them to trans-zeatin ribosides [PMID 15280363]. Following the removal of the phosphate groups from the di- and tri-phosphate forms, the product, trans-zeatin riboside monophosphate, is converted to the active form by the LOG-encoded phosphoribohydrolase [PMID 17287810]. Two possible sources exist for the prenyl group: the mevalonate pathway (MVA) and the methylerythritol phosphate pathway (MEP). In Arabidopsis thaliana, the plastidic MEP pathway is at the origin of the trans-zeatin species, whereas the cis-zeatin derivatives use the cytosolic MVA pathway [PMID 14726522].

Steps:
1. H+ + prenyl diphosphate + ATP => N6-(Δ2-isopentenyl)-adenosine 5'-triphosphate + diphosphate (EC 2.5.1.112; RXN-4303)
   enzyme: adenylate dimethylallyltransferase (ADP/ATP-dependent), encoded by Zm00042ab161600, Zm00042ab308360, Zm00042ab377390
2. N6-(Δ2-isopentenyl)-adenosine 5'-triphosphate + dioxygen + a reduced [NADPH-hemoprotein reductase] => trans-zeatin riboside triphosphate + an oxidized [NADPH-hemoprotein reductase] + H2O (EC 1.14.14; RXN-4304)
   no enzyme is linked to this step in the database
3. trans-zeatin riboside triphosphate + H2O => 2 H+ + trans-zeatin riboside diphosphate + phosphate (RXN-4310)
   no enzyme is linked to this step in the database
4. prenyl diphosphate + ADP => N6-(Δ2-isopentenyl)-adenosine 5'-diphosphate + diphosphate (EC 2.5.1.112; RXN-4305)
   no enzyme is linked to this step in the database
5. N6-(Δ2-isopentenyl)-adenosine 5'-diphosphate + dioxygen + a reduced [NADPH-hemoprotein reductase] => trans-zeatin riboside diphosphate + an oxidized [NADPH-hemoprotein reductase] + H2O (EC 1.14.14; RXN-4306)
   no enzyme is linked to this step in the database
6. trans-zeatin riboside diphosphate + H2O => H+ + trans-zeatin riboside monophosphate + phosphate (RXN-4312)
   no enzyme is linked to this step in the database
   follows step 3
7. prenyl diphosphate + AMP => N6-(Δ2-isopentenyl)-adenosine 5'-monophosphate + diphosphate (EC 2.5.1.27; RXN-4307)
   enzyme: adenylate dimethylallyltransferase (AMP-dependent), encoded by Zm00042ab063540, Zm00042ab085580, Zm00042ab097710, Zm00042ab135490, Zm00042ab161600, Zm00042ab221530, Zm00042ab308360, Zm00042ab317110, Zm00042ab377390
8. N6-(Δ2-isopentenyl)-adenosine 5'-monophosphate + dioxygen + a reduced [NADPH-hemoprotein reductase] => trans-zeatin riboside monophosphate + an oxidized [NADPH-hemoprotein reductase] + H2O (EC 1.14.14; RXN-4308)
   no enzyme is linked to this step in the database
9. trans-zeatin riboside monophosphate + H2O => trans-zeatin + D-ribofuranose 5-phosphate (RXN-4314)
   no enzyme is linked to this step in the database
   follows step 6
10. N6-(Δ2-isopentenyl)-adenosine 5'-monophosphate + H2O => D-ribofuranose 5-phosphate + N6-dimethylallyladenine (EC 3.2.2; RXN-4313)
   no enzyme is linked to this step in the database
   follows step 7
11. N6-dimethylallyladenine + H2O + an oxidized electron carrier => trans-zeatin + a reduced two electron carrier (RXN-4317)
   no enzyme is linked to this step in the database

Genes (9): Zm00042ab161600, Zm00042ab308360, Zm00042ab377390, Zm00042ab063540, Zm00042ab085580, Zm00042ab097710, Zm00042ab135490, Zm00042ab221530, Zm00042ab317110
